D-alanine biosynthesis in Pseudokineococcus marinus

Class: Amino-acid biosynthesis. Proteins placed by automatic annotation (unreviewed entries).

Sub-pathway: D-alanine from L-alanine
Step 1 of 1: alanine racemase (EC 5.1.1.1). Genes: alr (HLB09_15160, A0A849BMH2)
  L-alanine = D-alanine [RHEA:20249]
